Predicted complex CCDC85B-CCDC85C-CNST-KIF18A and others
Organism: Homo sapiens
Complex Portal accession: CPX-22070

Components:
- CCDC85C (Coiled-coil domain-containing protein 85C, UniProt A6NKD9)
- PPP1R11 (E3 ubiquitin-protein ligase PPP1R11, UniProt O60927)
- RASSF7 (Ras association domain-containing protein 7, UniProt Q02833)
- PPP1R8 (Nuclear inhibitor of protein phosphatase 1, UniProt Q12972)
- CCDC85B (Coiled-coil domain-containing protein 85B, UniProt Q15834)
- CNST (Consortin, UniProt Q6PJW8)
- ZFYVE16 (Zinc finger FYVE domain-containing protein 16, UniProt Q7Z3T8)
- LMTK2 (Serine/threonine-protein kinase LMTK2, UniProt Q8IWU2)
- KIF18A (Kinesin-like protein KIF18A, UniProt Q8NI77)
- PPP1R13B (Apoptosis-stimulating of p53 protein 1, UniProt Q96KQ4)

hu.MAP: huMAP3_09755.1
Evidence: machine learning method evidence used in automatic assertion (ECO:0008004)